MapMan bin: Photosynthesis > photophosphorylation > photosystem II > PS-II complex > component PsbW
Species: Eragrostis curvula
Database: MapMan bin assignment (PLAZA 5.0)
Identifier: 1.1.1.2.11
Parent bin: Photosynthesis > photophosphorylation > photosystem II > PS-II complex

Genes assigned to this bin (2):
- EJB05_16780
- EJB05_36876
